A KEGG organism pathway
Organism: Stenomitos frigidus (Prokaryotes > Bacteria > Cyanobacteriota > Stenomitos)
The steps and any description are KEGG's general ones. This genome's genes are matched to them by orthology.
Only part of this genome's gene assignments is listed here.

## Reactions
L-Selenocysteine => L-Alanine + Hydrogen selenide. L-Selenocysteine + Reduced acceptor <=> Hydrogen selenide + L-Alanine + Acceptor (R03599, EC 4.4.1.16). Catalysed by cysteine desulfurase / selenocysteine lyase: RBJ76_12610.
Selenate => Adenylyl selenate. ATP + Selenate <=> Diphosphate + Adenylyl selenate (R04929, EC 2.7.7.4). Catalysed by sulfate adenylyltransferase: sat (RBJ76_12950).
Selenohomocysteine => L-Selenomethionine. Selenohomocysteine + 5-Methyltetrahydropteroyltri-L-glutamate <=> L-Selenomethionine + Tetrahydropteroyltri-L-glutamate (R09365, EC 2.1.1.13). Catalysed by 5-methyltetrahydrofolate--homocysteine methyltransferase: metH (RBJ76_01925).
L-Selenomethionine => Selenomethionyl-tRNA(Met). ATP + L-Selenomethionine + tRNA(Met) <=> AMP + Diphosphate + Selenomethionyl-tRNA(Met) (R04773, EC 6.1.1.10). Catalysed by methionyl-tRNA synthetase: metG (RBJ76_20870).

The pathway described above: Selenocompound metabolism - Stenomitos frigidus
KEGG pathway sfri00450
Class: Metabolism > Metabolism of other amino acids
